Pathway: Selenocompound metabolism - Saccharopolyspora erythraea
KEGG pathway sen00450
Organism: Saccharopolyspora erythraea (Prokaryotes > Bacteria > Actinomycetota > Saccharopolyspora)
Projected from a reference pathway through KEGG orthologs, so not all of it need apply to this organism.
Class: Metabolism > Metabolism of other amino acids

## Reactions
  L-Selenocysteine => L-Alanine + Hydrogen selenide. L-Selenocysteine + Reduced acceptor <=> Hydrogen selenide + L-Alanine + Acceptor (R03599, EC 4.4.1.16). Catalysed by cysteine desulfurase / selenocysteine lyase: csdB (SACE_2177).
  Hydrogen selenide => Selenophosphoric acid. ATP + Hydrogen selenide + H2O <=> AMP + Selenophosphoric acid + Orthophosphate (R03595, EC 2.7.9.3). Catalysed by selenide, water dikinase: selD (SACE_3560).
  L-Seryl-tRNA(Sec) + Selenophosphoric acid => L-Selenocysteinyl-tRNA(Sec). L-Seryl-tRNA(Sec) + Selenophosphoric acid <=> L-Selenocysteinyl-tRNA(Sec) + Orthophosphate (R08219, EC 2.9.1.1). Catalysed by L-seryl-tRNA(Ser) seleniumtransferase: SACE_3552.
  Selenate => Adenylyl selenate. ATP + Selenate <=> Diphosphate + Adenylyl selenate (R04929, EC 2.7.7.4). Catalysed by sulfate adenylyltransferase subunit 1: cysN (SACE_1473), cysN (SACE_3531); sulfate adenylyltransferase subunit 2: cysD (SACE_1474), SACE_3530; sulfate adenylyltransferase: SACE_3527.
  Se-Methyl-L-selenocysteine => Methaneselenol. Se-Methyl-L-selenocysteine + H2O <=> Pyruvate + Ammonia + Methaneselenol (R09366, EC 4.4.1.1). Catalysed by cystathionine gamma-lyase: SACE_6136.
  L-Selenocysteine => L-Selenocystathionine. O-Phosphorylhomoserine + L-Selenocysteine <=> L-Selenocystathionine + Orthophosphate (R04944, EC 2.5.1.48). Catalysed by cystathionine gamma-synthase: metB (SACE_0902).
  L-Selenocystathionine => Selenohomocysteine. L-Selenocystathionine + H2O <=> Selenohomocysteine + Ammonia + Pyruvate (R04941, EC 4.4.1.13). Catalysed by cysteine-S-conjugate beta-lyase: patB (SACE_3049).
  Selenohomocysteine => L-Selenomethionine. Selenohomocysteine + 5-Methyltetrahydropteroyltri-L-glutamate <=> L-Selenomethionine + Tetrahydropteroyltri-L-glutamate (R09365, EC 2.1.1.13, 2.1.1.14). Catalysed by 5-methyltetrahydrofolate--homocysteine methyltransferase: metH (SACE_3898); 5-methyltetrahydropteroyltriglutamate--homocysteine methyltransferase: metE (SACE_4744), metE (SACE_6349).
  L-Selenomethionine => Methaneselenol. L-Selenomethionine + H2O <=> Methaneselenol + Ammonia + 2-Oxobutanoate (R04770, EC 4.4.1.1, 4.4.1.11). Catalysed by cystathionine gamma-lyase: SACE_6136; methionine-gamma-lyase: megL (SACE_3377).
  L-Selenomethionine => Selenomethionyl-tRNA(Met). ATP + L-Selenomethionine + tRNA(Met) <=> AMP + Diphosphate + Selenomethionyl-tRNA(Met) (R04773, EC 6.1.1.10). Catalysed by methionyl-tRNA synthetase: metS (SACE_0799).
  L-Selenocysteine => L-Selenocystathionine. O-Succinyl-L-homoserine + L-Selenocysteine <=> L-Selenocystathionine + Succinate (R04946, EC 2.5.1.48). Catalysed by cystathionine gamma-synthase: metB.
  Selenite => Hydrogen selenide. Hydrogen selenide + 3 NADP+ + 3 H2O <=> Selenite + 3 NADPH + 5 H+ (R03596, EC 1.8.1.9). Catalysed by thioredoxin reductase (NADPH): SACE_7076, trxB (SACE_7384).
  Methylselenic acid => Methaneselenol. 2 NADPH + 2 H+ + Methylselenic acid <=> 2 NADP+ + 2 H2O + Methaneselenol (R09372, EC 1.8.1.9). Catalysed by thioredoxin reductase (NADPH): SACE_7076, trxB.
